Organism: Manihot esculenta
Source: MapMan bin assignment (MapMan store resource 540)

Genes assigned to this bin (7):
- LOC110600738 (glucan endo-1,3-beta-glucosidase 4)
- LOC110601435 (glucan endo-1,3-beta-glucosidase 3)
- LOC110602821 (glucan endo-1,3-beta-glucosidase 1)
- LOC110604428 (glucan endo-1,3-beta-glucosidase 1)
- LOC110605287 (glucan endo-1,3-beta-glucosidase 3)
- LOC110606194 (glucan endo-1,3-beta-glucosidase 2)
- manes.16g053400

MapMan bin: Cell wall organisation > callose > regulatory beta-1,3 glucanase (pdBG)
Identifier: 21.7.2
Parent bin: Cell wall organisation > callose
